Carbohydrate-active enzymes of one genome, by CAZy family (locus or protein name [GenBank protein]).
Glycoside Hydrolases (GH) in 23 proteins; GlycosylTransferases (GT) in 23 proteins; Carbohydrate Esterases (CE) in 3 proteins; Carbohydrate-Binding Modules (CBM) in 6 proteins

GH3 (2): VO226_08685 (NagZ) [WVI73309.1]; VO226_09065 [WVI70098.1]
GH13 (2): VO226_13600 [WVI70949.1]; VO226_13550 [WVI70939.1]
GH23 (2): VO226_12340 [WVI70717.1]; VO226_03295 (MltF) [WVI73358.1]
GH23+CBM50 (1): VO226_08615 [WVI73295.1]
GH31 (1): VO226_00390 [WVI71751.1]
GH43 (3): VO226_09195 [WVI70123.1]; VO226_09165 [WVI70117.1]; VO226_09160 [WVI70116.1]
GH43+CBM91 (1): VO226_00685 [WVI71809.1]
GH51 (1): VO226_09130 [WVI70110.1]
GH73 (1): VO226_16995 (FlgJ) [WVI71584.1]
GH103 (2): VO226_12730 [WVI70791.1]; VO226_06055 (MltB) [WVI72810.1]
GH104 (1): VO226_08385 (fragment) [WVI73250.1]
GH105 (1): VO226_09980 [WVI70268.1]
GH108 (1): VO226_05535 [WVI72710.1]
GH186 (2): VO226_04080 [WVI72442.1]; VO226_10930 [WVI70447.1]
GHnc (2): VO226_05095 (MltG) [WVI72630.1]; VO226_06060 [WVI72811.1]
GT2 (2): VO226_00070 [WVI71694.1]; VO226_10935 (MdoH) [WVI70448.1]
GT4 (7): VO226_11590 [WVI70573.1]; VO226_02810 [WVI72208.1]; VO226_00080 [WVI71696.1]; VO226_00035 [WVI71688.1]; VO226_07755 [WVI73130.1]; VO226_10720 [WVI70408.1]; VO226_00040 [WVI71689.1]
GT9 (4): VO226_00090 [WVI71698.1]; VO226_00060 (WaaF) [WVI71692.1]; VO226_00075 [WVI71695.1]; VO226_02845 [WVI72215.1]
GT19 (1): VO226_14125 (LpxB) [WVI71049.1]
GT28 (1): VO226_04890 (MurG) [WVI72593.1]
GT30 (1): VO226_00100 (WaaA) [WVI71700.1]
GT32 (1): VO226_07160 [WVI73017.1]
GT51 (2): VO226_13970 [WVI71018.1]; VO226_12520 (MtgA) [WVI70752.1]
GT107+GT107 (1): VO226_07125 [WVI73010.1]
GT119 (2): VO226_06050 (RodA) [WVI72809.1]; VO226_04885 (FtsW) [WVI72592.1]
GT121 (1): VO226_11585 (fragment) [WVI70572.1]
CE4 (1): VO226_02970 (PuuE) [WVI72240.1]
CE9 (1): VO226_10705 (NagA) [WVI70405.1]
CE11 (1): VO226_04920 (LpxC) [WVI72598.1]
CBM50 (4): VO226_13235 [WVI70881.1]; VO226_12030 [WVI70658.1]; VO226_03250 [WVI72294.1]; VO226_07760 [WVI73131.1]

Together, these records describe Halomonas elongata SEK2.